A KEGG organism pathway
Organism: Phalacrocorax carbo (great cormorant) (Eukaryotes > Animals > Birds > other Neoaves)
The steps and any description are KEGG's general ones. This genome's genes are matched to them by orthology.

Interactions and regulation (reference wiring, genes placed by orthology):
* Key: -> activation, -| inhibition, => induced expression, =| repressed expression, --- binding, -+- dissociation, ..> indirect effect, -/- lost interaction, ... state change.
* NFS1 -> MPST
* MPST -> MOCS3
* NFS1 -> MOCS3
* URM1 -> MOCS3
* 104053630 [MOCS2B] --- MOCS3; MOCS2

Genes:
* NFS1 (104049265): cysteine desulfurase, mitochondrial [K04487; EC 2.8.1.7]
* MPST (104051532): 3-mercaptopyruvate sulfurtransferase-like [K01011; EC 2.8.1.1, 2.8.1.2]
* URM1 (104048010): ubiquitin-related modifier 1 [K12161]
* MOCS3 (104053349): adenylyltransferase and sulfurtransferase MOCS3 [K11996; EC 2.7.7.80, 2.8.1.11]
* MOCS2 (104053632): molybdopterin synthase sulfur carrier subunit-like [K21232]
* 104053630: molybdopterin synthase catalytic subunit [K03635; EC 2.8.1.12]

Name of this pathway: Sulfur relay system - Phalacrocorax carbo (great cormorant)
KEGG pathway pcao04122
Class: Genetic Information Processing > Folding, sorting and degradation
